Sulfur relay system - Zhouia spongiae
KEGG pathway zsp04122
Organism: Zhouia spongiae (Prokaryotes > Bacteria > Bacteroidota > Zhouia)
The steps and any description are KEGG's general ones. This genome's genes are matched to them by orthology.
Class: Genetic Information Processing > Folding, sorting and degradation

Interactions and regulation (reference wiring, genes placed by orthology)
- MQE36_03365 [iscS]/MQE36_10540 [iscS] activates MQE36_14320 [TST].
- MQE36_03365 [iscS]/MQE36_10540 [iscS] activates MQE36_11080 [moeZR].

Genes
- MQE36_03365: cysteine desulfurase [K04487; EC 2.8.1.7]
- MQE36_10540: cysteine desulfurase [K04487; EC 2.8.1.7]
- MQE36_14320: sulfurtransferase [K01011; EC 2.8.1.1, 2.8.1.2]
- mnmA (MQE36_00495): tRNA 2-thiouridine(34) synthase MnmA [K00566; EC 2.8.1.13]
- MQE36_11075: molybdenum cofactor biosynthesis protein MoaE [K03635; EC 2.8.1.12]
- moaA (MQE36_11065): GTP 3',8-cyclase MoaA [K03639; EC 4.1.99.22]
- MQE36_11080: HesA/MoeB/ThiF family protein [K21147; EC 2.7.7.80, 2.7.7.-, 2.8.1.11, 2.8.1.-]
- thiS (MQE36_06105): sulfur carrier protein ThiS [K03154]
